A KEGG organism pathway
Organism: Photorhabdus laumondii subsp. laumondii TTO1 (Prokaryotes > Bacteria > Enterobacteria > Photorhabdus)
Genes are placed on KEGG's reference pathway by orthology. The organism may not use every step.

Reactions
Anthraniloyl-CoA => 2-Methylquinolin-4-ol. Anthraniloyl-CoA + 2 Malonyl-CoA <=> 2-Methylquinolin-4-ol + 3 CO2 + 3 CoA (R12049, EC 2.3.1.-). Catalysed by acyl carrier protein: acpP (plu2832), unnamed protein product (plu2219), unnamed protein product (plu4675), unnamed protein product (plu0765), unnamed protein product (plu2165).
Phosphoenolpyruvate <=> 3-Phosphonopyruvate (R00661, EC 5.4.2.9). Catalysed by phosphoenolpyruvate phosphomutase: unnamed protein product (plu1865).

Name of this pathway: Biosynthesis of various antibiotics - Photorhabdus laumondii subsp. laumondii TTO1
KEGG pathway plu00998
Class: Metabolism > Biosynthesis of other secondary metabolites
